EMBL GEMs Paracoccus isoporae DSM 22220: Pentose phosphate pathway
Organism: Paracoccus isoporae DSM 22220
14 reactions and 13 genes.
The model file names no subsystems; reactions are grouped by the subsystem or pathway that their identifiers have in BiGG, VMH, KEGG or MetaCyc, so a group may be only a fragment of its pathway.

reaction | equation | compartment | EC | gene rule | PMID
G6PDH2r: Glucose 6-phosphate dehydrogenase | D-Glucose 6-phosphate + NADP+ <=> 6-phospho-D-glucono-1,5-lactone + H+ + NADPH | cytosol | 1.1.1.49 | WP_090523099.1 | -
PGL: 6-phosphogluconolactonase | 6-phospho-D-glucono-1,5-lactone + H2O => 6-Phospho-D-gluconate + H+ | cytosol | 3.1.1.31 | WP_090522705.1 | -
EDD: 6-phosphogluconate dehydratase | 6-Phospho-D-gluconate => 2-Dehydro-3-deoxy-D-gluconate 6-phosphate + H2O | cytosol | 4.2.1.12 | WP_090522712.1 | -
EDA: 2-dehydro-3-deoxy-phosphogluconate aldolase | 2-Dehydro-3-deoxy-D-gluconate 6-phosphate => Glyceraldehyde 3-phosphate + Pyruvate | cytosol | 4.1.2.55 | WP_090522702.1 | -
TALA: Transaldolase | Glyceraldehyde 3-phosphate + Sedoheptulose 7-phosphate <=> D-Erythrose 4-phosphate + D-Fructose 6-phosphate | cytosol | 2.2.1.2 | WP_090524327.1 | -
FBA3: Sedoheptulose 1,7-bisphosphate D-glyceraldehyde-3-phosphate-lyase | Sedoheptulose 1,7-bisphosphate <=> Dihydroxyacetone phosphate + D-Erythrose 4-phosphate | cytosol | 4.1.2.13 | WP_090525626.1 | -
TKT2: Transketolase | D-Erythrose 4-phosphate + D-Xylulose 5-phosphate <=> D-Fructose 6-phosphate + Glyceraldehyde 3-phosphate | cytosol | 2.2.1.1 | WP_090524639.1 or (WP_090524203.1 and WP_090524204.1) | -
TKT1: Transketolase | Alpha-D-Ribose 5-phosphate + D-Xylulose 5-phosphate <=> Glyceraldehyde 3-phosphate + Sedoheptulose 7-phosphate | cytosol | 2.2.1.1 | WP_090524639.1 or (WP_090524203.1 and WP_090524204.1) | -
PFK_3: Phosphofructokinase (s7p) | ATP + Sedoheptulose 7-phosphate => ADP + H+ + Sedoheptulose 1,7-bisphosphate | cytosol | 2.7.1.11 | - | -
GND: Phosphogluconate dehydrogenase | 6-Phospho-D-gluconate + NADP+ => CO2 + NADPH + D-Ribulose 5-phosphate | cytosol | 1.1.1.44 | WP_090520340.1 | -
RPE: Ribulose 5-phosphate 3-epimerase | D-Ribulose 5-phosphate <=> D-Xylulose 5-phosphate | cytosol | 5.1.3.1 | WP_090523923.1 | -
RPI: Ribose-5-phosphate isomerase | Alpha-D-Ribose 5-phosphate <=> D-Ribulose 5-phosphate | cytosol | 5.3.1.6 | WP_090523574.1 | -
G6PI: Glucose 6 phosphate isomerase | D-Glucose 6-phosphate <=> Beta D glucose 6 phosphate | cytosol | 5.3.1.9 | WP_090522704.1 | -
G6PBDH: Beta-D-Glucose-6-phosphate NADP+ 1-oxoreductase | NADP+ + Beta D glucose 6 phosphate => 6-phospho-D-glucono-1,5-lactone + H+ + NADPH | cytosol | 1.1.1.49 | WP_090523099.1 | -

Genes: WP_090522702.1, WP_090522712.1, WP_090525626.1, WP_090523099.1, WP_090522704.1, WP_090520340.1, WP_090522705.1, WP_090523923.1, WP_090523574.1, WP_090524327.1, WP_090524639.1, WP_090524203.1, WP_090524204.1